Organism: Spirodela polyrhiza
Source: MapMan bin assignment (MapMan store resource 545)

Subunit alpha (2):
spipo22g0042200, spipo22g0043800

Subunit beta (1):
spipo20g0013500

MapMan bin: Amino acid metabolism > shikimate group amino acid biosynthesis > tryptophan > anthranilate synthase heterodimer
Identifier: 4.5.3.1
Parent bin: Amino acid metabolism > shikimate group amino acid biosynthesis > tryptophan
Child terms with annotated genes: Amino acid metabolism > shikimate group amino acid biosynthesis > tryptophan > anthranilate synthase heterodimer > subunit alpha (2); Amino acid metabolism > shikimate group amino acid biosynthesis > tryptophan > anthranilate synthase heterodimer > subunit beta (1)
